Glycerophospholipid metabolism in Enterobacter kobei (part 1 of 2)
Subsystem of EMBL GEMs Enterobacter kobei, a genome-scale metabolic model of Enterobacter kobei. It holds 220 reactions and 26 genes.
The model file names no subsystems; reactions are grouped by the subsystem or pathway that their identifiers have in BiGG, VMH, KEGG or MetaCyc, so a group may be only a fragment of its pathway.

1. Acyl-(acyl carrier protein):phosphate acyltransferase (C12:0) (ACPPAT120)
   Dodecanoyl-ACP (n-C12:0ACP) + H+ + Phosphate → Acyl carrier protein + Dodecanoly-phosphate (n-C12:0)  (cytosol)
   Genes: WP_072568162.1 and WP_088219646.1

2. Acyl-phosphate:glycerol-3-phosphate acyltransferase (C12:0) (APG3PAT120)
   Dodecanoly-phosphate (n-C12:0) + Glycerol 3-phosphate → 1-dodecanoyl-sn-glycerol 3-phosphate + H+ + Phosphate  (cytosol)
   Genes: WP_088221800.1

3. 1-tetradecanoyl-sn-glycerol 3-phosphate O-acyltransferase (n-C12:0) (AGPAT120), EC 2.3.1.51
   1-dodecanoyl-sn-glycerol 3-phosphate + Dodecanoyl-ACP (n-C12:0ACP) → Acyl carrier protein + 1,2-didodecanoyl-sn-glycerol 3-phosphate  (cytosol)
   Genes: WP_088221829.1

4. CDP-diacylglycerol synthetase (n-C12:0) (DASYN120), EC 2.7.7.41
   CTP + H+ + 1,2-didodecanoyl-sn-glycerol 3-phosphate → CDP-1,2-didodecanoylglycerol + Diphosphate  (cytosol)
   Genes: WP_088220877.1

5. CDP-Diacylglycerol pyrophostatase (n-C12:0) (CDAPPA120), EC 3.6.1.26
   CDP-1,2-didodecanoylglycerol + H2O → CMP + 2 H+ + 1,2-didodecanoyl-sn-glycerol 3-phosphate  (cytosol)
   Genes: WP_088222143.1

6. Phosphatidate phosphatase (n-C12:0) (PAPA120)
   H2O + 1,2-didodecanoyl-sn-glycerol 3-phosphate → 1,2-Diacyl-sn-glycerol (didodecanoyl, n-C12:0) + Phosphate  (cytosol)
   Genes: WP_088218616.1

7. Diacylglycerol kinase (n-C12:0) (DAGK120)
   1,2-Diacyl-sn-glycerol (didodecanoyl, n-C12:0) + ATP → ADP + H+ + 1,2-didodecanoyl-sn-glycerol 3-phosphate  (cytosol)
   Genes: WP_088220446.1

8. Phosphatidylglycerol synthase (n-C12:0) (PGSA120), EC 2.7.8.5
   CDP-1,2-didodecanoylglycerol + Glycerol 3-phosphate → CMP + H+ + Phosphatidylglycerophosphate (didodecanoyl, n-C12:0)  (cytosol)
   Genes: WP_088218889.1

9. Phosphatidylglycerol phosphate phosphatase (n-C14:0) (PGPP120), EC 3.1.3.27
   H2O + Phosphatidylglycerophosphate (didodecanoyl, n-C12:0) → Phosphatidylglycerol (didodecanoyl, n-C12:0) + Phosphate  (cytosol)
   Genes: WP_088218616.1 or WP_088220250.1

10. Phosphatidylserine syntase (n-C12:0) (PSSA120), EC 2.7.8.8
   CDP-1,2-didodecanoylglycerol + L-Serine → CMP + H+ + Phosphatidylserine (didodecanoyl, n-C12:0)  (cytosol)
   Genes: WP_088219466.1

11. Phosphatidylserine decarboxylase (n-C12:0) (PSD120), EC 4.1.1.65
   H+ + Phosphatidylserine (didodecanoyl, n-C12:0) → CO2 + Phosphatidylethanolamine (didodecanoyl, n-C12:0)  (cytosol)
   Genes: WP_088220528.1

12. Acylphosphatase (C12:0) (APH120)
   Dodecanoly-phosphate (n-C12:0) + H2O → Dodecanoate (n-C12:0) + 2 H+ + Phosphate  (cytosol)
   Genes: WP_088219719.1

13. 2-acyl-glycerophospho-ethanolamine acyltransferase (n-C12:0) (2AGPEAT120)
   2-Acyl-sn-glycero-3-phosphoethanolamine (n-C12:0) + ATP + Dodecanoate (n-C12:0) → AMP + Phosphatidylethanolamine (didodecanoyl, n-C12:0) + Diphosphate  (cytosol)
   Genes: WP_088221412.1 or WP_088221484.1

14. 2-acyl-glycerophospho-glycerol acyltransferase (n-C12:0) (2AGPGAT120)
   2-Acyl-sn-glycero-3-phosphoglycerol (n-C12:0) + ATP + Dodecanoate (n-C12:0) → AMP + Phosphatidylglycerol (didodecanoyl, n-C12:0) + Diphosphate  (cytosol)
   Genes: WP_088221412.1 or WP_088221484.1

15. Acyl-(acyl carrier protein):phosphate acyltransferase (C14:0) (ACPPAT140)
   H+ + Myristoyl-ACP (n-C14:0ACP) + Phosphate → Acyl carrier protein + Tetradecanoyl-phosphate (n-C14:0)  (cytosol)
   Genes: WP_072568162.1 and WP_088219646.1

16. Acyl-phosphate:glycerol-3-phosphate acyltransferase (C14:0) (APG3PAT140)
   Glycerol 3-phosphate + Tetradecanoyl-phosphate (n-C14:0) → 1-tetradecanoyl-sn-glycerol 3-phosphate + H+ + Phosphate  (cytosol)
   Genes: WP_088221800.1

17. 1-tetradecanoyl-sn-glycerol 3-phosphate O-acyltransferase (n-C14:0) (AGPAT140), EC 2.3.1.51
   1-tetradecanoyl-sn-glycerol 3-phosphate + Myristoyl-ACP (n-C14:0ACP) → Acyl carrier protein + 1,2-ditetradecanoyl-sn-glycerol 3-phosphate  (cytosol)
   Genes: WP_088221829.1

18. CDP-diacylglycerol synthetase (n-C14:0) (DASYN140), EC 2.7.7.41
   CTP + H+ + 1,2-ditetradecanoyl-sn-glycerol 3-phosphate → CDP-1,2-ditetradecanoylglycerol + Diphosphate  (cytosol)
   Genes: WP_088220877.1

19. CDP-Diacylglycerol pyrophostatase (n-C14:0) (CDAPPA140), EC 3.6.1.26
   CDP-1,2-ditetradecanoylglycerol + H2O → CMP + 2 H+ + 1,2-ditetradecanoyl-sn-glycerol 3-phosphate  (cytosol)
   Genes: WP_088222143.1

20. Phosphatidate phosphatase (n-C14:0) (PAPA140)
   H2O + 1,2-ditetradecanoyl-sn-glycerol 3-phosphate → 1,2-Diacyl-sn-glycerol (ditetradecanoyl, n-C14:0) + Phosphate  (cytosol)
   Genes: WP_088218616.1

21. Diacylglycerol kinase (n-C14:0) (DAGK140)
   1,2-Diacyl-sn-glycerol (ditetradecanoyl, n-C14:0) + ATP → ADP + H+ + 1,2-ditetradecanoyl-sn-glycerol 3-phosphate  (cytosol)
   Genes: WP_088220446.1

22. Phosphatidylglycerol synthase (n-C14:0) (PGSA140)
   CDP-1,2-ditetradecanoylglycerol + Glycerol 3-phosphate → CMP + H+ + Phosphatidylglycerophosphate (ditetradecanoyl, n-C14:0)  (cytosol)
   Genes: WP_088218889.1

23. Phosphatidylglycerol phosphate phosphatase (n-C14:0) (PGPP140)
   H2O + Phosphatidylglycerophosphate (ditetradecanoyl, n-C14:0) → Phosphatidylglycerol (ditetradecanoyl, n-C14:0) + Phosphate  (cytosol)
   Genes: WP_088218616.1 or WP_088220250.1

24. Phosphatidylserine syntase (n-C14:0) (PSSA140)
   CDP-1,2-ditetradecanoylglycerol + L-Serine → CMP + H+ + Phosphatidylserine (ditetradecanoyl, n-C14:0)  (cytosol)
   Genes: WP_088219466.1

25. Phosphatidylserine decarboxylase (n-C14:0) (PSD140)
   H+ + Phosphatidylserine (ditetradecanoyl, n-C14:0) → CO2 + Phosphatidylethanolamine (ditetradecanoyl, n-C14:0)  (cytosol)
   Genes: WP_088220528.1

26. Acylphosphatase (C14:0) (APH140)
   H2O + Tetradecanoyl-phosphate (n-C14:0) → 2 H+ + Phosphate + Tetradecanoate (n-C14:0)  (cytosol)
   Genes: WP_088219719.1

27. 2-acyl-glycerophospho-ethanolamine acyltransferase (n-C14:0) (2AGPEAT140)
   2-Acyl-sn-glycero-3-phosphoethanolamine (n-C14:0) + ATP + Tetradecanoate (n-C14:0) → AMP + Phosphatidylethanolamine (ditetradecanoyl, n-C14:0) + Diphosphate  (cytosol)
   Genes: WP_088221412.1 or WP_088221484.1

28. 2-acyl-glycerophospho-glycerol acyltransferase (n-C14:0) (2AGPGAT140)
   2-Acyl-sn-glycero-3-phosphoglycerol (n-C14:0) + ATP + Tetradecanoate (n-C14:0) → AMP + Phosphatidylglycerol (ditetradecanoyl, n-C14:0) + Diphosphate  (cytosol)
   Genes: WP_088221412.1 or WP_088221484.1

29. Acyl-(acyl carrier protein):phosphate acyltransferase (C14:1) (ACPPAT141)
   H+ + Phosphate + Cis-tetradec-7-enoyl-[acyl-carrier protein] (n-C14:1) → Acyl carrier protein + Tetradecanoyl-phosphate (n-C14:1)  (cytosol)
   Genes: WP_072568162.1 and WP_088219646.1

30. Acyl-phosphate:glycerol-3-phosphate acyltransferase (C14:1) (APG3PAT141)
   Glycerol 3-phosphate + Tetradecanoyl-phosphate (n-C14:1) → 1-tetradec-7-enoyl-sn-glycerol 3-phosphate + H+ + Phosphate  (cytosol)
   Genes: WP_088221800.1

31. 1-tetradec-7-enoyl-sn-glycerol 3-phosphate O-acyltransferase (n-C14:1) (AGPAT141), EC 2.3.1.51
   1-tetradec-7-enoyl-sn-glycerol 3-phosphate + Cis-tetradec-7-enoyl-[acyl-carrier protein] (n-C14:1) → Acyl carrier protein + 1,2-ditetradec-7-enoyl-sn-glycerol 3-phosphate  (cytosol)
   Genes: WP_088221829.1

32. CDP-diacylglycerol synthetase (n-C14:1) (DASYN141), EC 2.7.7.41
   CTP + H+ + 1,2-ditetradec-7-enoyl-sn-glycerol 3-phosphate → CDP-1,2-ditetradec-7-enoylglycerol + Diphosphate  (cytosol)
   Genes: WP_088220877.1

33. CDP-Diacylglycerol pyrophostatase (n-C14:1) (CDAPPA141), EC 3.6.1.26
   CDP-1,2-ditetradec-7-enoylglycerol + H2O → CMP + 2 H+ + 1,2-ditetradec-7-enoyl-sn-glycerol 3-phosphate  (cytosol)
   Genes: WP_088222143.1

34. Phosphatidate phosphatase (n-C14:1) (PAPA141)
   H2O + 1,2-ditetradec-7-enoyl-sn-glycerol 3-phosphate → 1,2-Diacyl-sn-glycerol (ditetradec-7-enoyl, n-C14:1) + Phosphate  (cytosol)
   Genes: WP_088218616.1

35. Diacylglycerol kinase (n-C14:1) (DAGK141)
   1,2-Diacyl-sn-glycerol (ditetradec-7-enoyl, n-C14:1) + ATP → ADP + H+ + 1,2-ditetradec-7-enoyl-sn-glycerol 3-phosphate  (cytosol)
   Genes: WP_088220446.1

36. Phosphatidylglycerol synthase (n-C14:1) (PGSA141)
   CDP-1,2-ditetradec-7-enoylglycerol + Glycerol 3-phosphate → CMP + H+ + Phosphatidylglycerophosphate (ditetradec-7-enoyl, n-C14:1)  (cytosol)
   Genes: WP_088218889.1

37. Phosphatidylglycerol phosphate phosphatase (n-C14:1) (PGPP141)
   H2O + Phosphatidylglycerophosphate (ditetradec-7-enoyl, n-C14:1) → Phosphatidylglycerol (ditetradec-7-enoyl, n-C14:1) + Phosphate  (cytosol)
   Genes: WP_088218616.1 or WP_088220250.1

38. Phosphatidylserine syntase (n-C14:1) (PSSA141)
   CDP-1,2-ditetradec-7-enoylglycerol + L-Serine → CMP + H+ + Phosphatidylserine (ditetradec-7-enoyl, n-C14:1)  (cytosol)
   Genes: WP_088219466.1

39. Phosphatidylserine decarboxylase (n-C14:1) (PSD141)
   H+ + Phosphatidylserine (ditetradec-7-enoyl, n-C14:1) → CO2 + Phosphatidylethanolamine (ditetradec-7-enoyl, n-C14:1)  (cytosol)
   Genes: WP_088220528.1

40. Acylphosphatase (C14:1) (APH141)
   H2O + Tetradecanoyl-phosphate (n-C14:1) → 2 H+ + Phosphate + Tetradecenoate (n-C14:1)  (cytosol)
   Genes: WP_088219719.1

41. 2-acyl-glycerophospho-ethanolamine acyltransferase (n-C14:1) (2AGPEAT141)
   2-Acyl-sn-glycero-3-phosphoethanolamine (n-C14:1) + ATP + Tetradecenoate (n-C14:1) → AMP + Phosphatidylethanolamine (ditetradec-7-enoyl, n-C14:1) + Diphosphate  (cytosol)
   Genes: WP_088221412.1 or WP_088221484.1

42. 2-acyl-glycerophospho-glycerol acyltransferase (n-C14:1) (2AGPGAT141)
   2-Acyl-sn-glycero-3-phosphoglycerol (n-C14:1) + ATP + Tetradecenoate (n-C14:1) → AMP + Phosphatidylglycerol (ditetradec-7-enoyl, n-C14:1) + Diphosphate  (cytosol)
   Genes: WP_088221412.1 or WP_088221484.1

43. Acyl-(acyl carrier protein):phosphate acyltransferase (C16:0) (ACPPAT160)
   H+ + Palmitoyl-ACP (n-C16:0ACP) + Phosphate → Acyl carrier protein + Hexadecanoyl-phosphate (n-C16:0)  (cytosol)
   Genes: WP_072568162.1 and WP_088219646.1

44. Acyl-phosphate:glycerol-3-phosphate acyltransferase (C16:0) (APG3PAT160)
   Glycerol 3-phosphate + Hexadecanoyl-phosphate (n-C16:0) → 1-hexadecanoyl-sn-glycerol 3-phosphate + H+ + Phosphate  (cytosol)
   Genes: WP_088221800.1

45. 1-hexadecanoyl-sn-glycerol 3-phosphate O-acyltransferase (n-C16:0) (AGPAT160), EC 2.3.1.51
   1-hexadecanoyl-sn-glycerol 3-phosphate + Palmitoyl-ACP (n-C16:0ACP) → Acyl carrier protein + 1,2-dihexadecanoyl-sn-glycerol 3-phosphate  (cytosol)
   Genes: WP_088221042.1 or WP_088221829.1

46. CDP-diacylglycerol synthetase (n-C16:0) (DASYN160), EC 2.7.7.41
   CTP + H+ + 1,2-dihexadecanoyl-sn-glycerol 3-phosphate → CDP-1,2-dihexadecanoylglycerol + Diphosphate  (cytosol)
   Genes: WP_088220877.1

47. CDP-Diacylglycerol pyrophostatase (n-C16:0) (CDAPPA160), EC 3.6.1.26
   CDP-1,2-dihexadecanoylglycerol + H2O → CMP + 2 H+ + 1,2-dihexadecanoyl-sn-glycerol 3-phosphate  (cytosol)
   Genes: WP_088222143.1

48. Phosphatidate phosphatase (n-C16:0) (PAPA160), EC 3.1.3.4
   H2O + 1,2-dihexadecanoyl-sn-glycerol 3-phosphate → 1,2-Diacyl-sn-glycerol (dihexadecanoyl, n-C16:0) + Phosphate  (cytosol)
   Genes: WP_088218616.1

49. Diacylglycerol kinase (n-C16:0) (DAGK160), EC 2.7.1.107
   1,2-Diacyl-sn-glycerol (dihexadecanoyl, n-C16:0) + ATP → ADP + H+ + 1,2-dihexadecanoyl-sn-glycerol 3-phosphate  (cytosol)
   Genes: WP_088220446.1

50. CDPPT160
   CDP-1,2-dihexadecanoylglycerol + Myo-Inositol → CMP + H+ + Phosphatidyl 1D myo inositol  (cytosol)

51. Phosphatidylglycerol synthase (n-C16:0) (PGSA160), EC 2.7.8.5
   CDP-1,2-dihexadecanoylglycerol + Glycerol 3-phosphate → CMP + H+ + Phosphatidylglycerophosphate (dihexadecanoyl, n-C16:0)  (cytosol)
   Genes: WP_088218889.1

52. Phosphatidylglycerol phosphate phosphatase (n-C16:0) (PGPP160), EC 3.1.3.27
   H2O + Phosphatidylglycerophosphate (dihexadecanoyl, n-C16:0) → Phosphatidylglycerol (dihexadecanoyl, n-C16:0) + Phosphate  (cytosol)
   Genes: WP_088218616.1 or WP_088220250.1

53. Phosphatidylserine syntase (n-C16:0) (PSSA160), EC 2.7.8.8
   CDP-1,2-dihexadecanoylglycerol + L-Serine → CMP + H+ + Phosphatidylserine (dihexadecanoyl, n-C16:0)  (cytosol)
   Genes: WP_088219466.1

54. Phosphatidylserine decarboxylase (n-C16:0) (PSD160), EC 4.1.1.65
   H+ + Phosphatidylserine (dihexadecanoyl, n-C16:0) → CO2 + Phosphatidylethanolamine (dihexadecanoyl, n-C16:0)  (cytosol)
   Genes: WP_088220528.1

55. Acylphosphatase (C16:0) (APH160)
   H2O + Hexadecanoyl-phosphate (n-C16:0) → 2 H+ + Hexadecanoate (n-C16:0) + Phosphate  (cytosol)
   Genes: WP_088219719.1

56. 2-acyl-glycerophospho-ethanolamine acyltransferase (n-C16:0) (2AGPEAT160), EC 2.3.1.40
   2-Acyl-sn-glycero-3-phosphoethanolamine (n-C16:0) + ATP + Hexadecanoate (n-C16:0) → AMP + Phosphatidylethanolamine (dihexadecanoyl, n-C16:0) + Diphosphate  (cytosol)
   Genes: WP_088221412.1 or WP_088221484.1

57. 2-acyl-glycerophospho-glycerol acyltransferase (n-C16:0) (2AGPGAT160)
   2-Acyl-sn-glycero-3-phosphoglycerol (n-C16:0) + ATP + Hexadecanoate (n-C16:0) → AMP + Phosphatidylglycerol (dihexadecanoyl, n-C16:0) + Diphosphate  (cytosol)
   Genes: WP_088221412.1 or WP_088221484.1

58. Acyl-(acyl carrier protein):phosphate acyltransferase (C16:1) (ACPPAT161)
   H+ + Cis-hexadec-9-enoyl-[acyl-carrier protein] (n-C16:1) + Phosphate → Acyl carrier protein + Hexadecanoyl-phosphate (n-C16:1)  (cytosol)
   Genes: WP_072568162.1 and WP_088219646.1

59. Acyl-phosphate:glycerol-3-phosphate acyltransferase (C16:1) (APG3PAT161)
   Glycerol 3-phosphate + Hexadecanoyl-phosphate (n-C16:1) → 1-hexadec-9-enoyl-sn-glycerol 3-phosphate + H+ + Phosphate  (cytosol)
   Genes: WP_088221800.1

60. 1-hexadec-7-enoyl-sn-glycerol 3-phosphate O-acyltransferase (n-C16:1) (AGPAT161), EC 2.3.1.51
   1-hexadec-9-enoyl-sn-glycerol 3-phosphate + Cis-hexadec-9-enoyl-[acyl-carrier protein] (n-C16:1) → Acyl carrier protein + 1,2-dihexadec-9-enoyl-sn-glycerol 3-phosphate  (cytosol)
   Genes: WP_088221829.1

61. CDP-diacylglycerol synthetase (n-C16:1) (DASYN161), EC 2.7.7.41
   CTP + H+ + 1,2-dihexadec-9-enoyl-sn-glycerol 3-phosphate → CDP-1,2-dihexadec-9-enoylglycerol + Diphosphate  (cytosol)
   Genes: WP_088220877.1

62. CDP-Diacylglycerol pyrophostatase (n-C16:1) (CDAPPA161), EC 3.6.1.26
   CDP-1,2-dihexadec-9-enoylglycerol + H2O → CMP + 2 H+ + 1,2-dihexadec-9-enoyl-sn-glycerol 3-phosphate  (cytosol)
   Genes: WP_088222143.1

63. Phosphatidate phosphatase (n-C16:1) (PAPA161)
   H2O + 1,2-dihexadec-9-enoyl-sn-glycerol 3-phosphate → 1,2-Diacyl-sn-glycerol (dihexadec-9-enoyl, n-C16:1) + Phosphate  (cytosol)
   Genes: WP_088218616.1

64. Diacylglycerol kinase (n-C16:1) (DAGK161)
   1,2-Diacyl-sn-glycerol (dihexadec-9-enoyl, n-C16:1) + ATP → ADP + H+ + 1,2-dihexadec-9-enoyl-sn-glycerol 3-phosphate  (cytosol)
   Genes: WP_088220446.1

65. Phosphatidylglycerol synthase (n-C16:1) (PGSA161), EC 2.7.8.5
   CDP-1,2-dihexadec-9-enoylglycerol + Glycerol 3-phosphate → CMP + H+ + Phosphatidylglycerophosphate (dihexadec-9-enoyl, n-C16:1)  (cytosol)
   Genes: WP_088218889.1

66. Phosphatidylglycerol phosphate phosphatase (n-C16:1) (PGPP161), EC 3.1.3.27
   H2O + Phosphatidylglycerophosphate (dihexadec-9-enoyl, n-C16:1) → Phosphatidylglycerol (dihexadec-9-enoyl, n-C16:1) + Phosphate  (cytosol)
   Genes: WP_088218616.1 or WP_088220250.1

67. Phosphatidylserine syntase (n-C16:1) (PSSA161), EC 2.7.8.8
   CDP-1,2-dihexadec-9-enoylglycerol + L-Serine → CMP + H+ + Phosphatidylserine (dihexadec-9-enoyl, n-C16:1)  (cytosol)
   Genes: WP_088219466.1

68. Phosphatidylserine decarboxylase (n-C16:1) (PSD161), EC 4.1.1.65
   H+ + Phosphatidylserine (dihexadec-9-enoyl, n-C16:1) → CO2 + Phosphatidylethanolamine (dihexadec-9enoyl, n-C16:1)  (cytosol)
   Genes: WP_088220528.1

69. Acylphosphatase (C16:1) (APH161)
   H2O + Hexadecanoyl-phosphate (n-C16:1) → 2 H+ + Hexadecenoate (n-C16:1) + Phosphate  (cytosol)
   Genes: WP_088219719.1

70. 2-acyl-glycerophospho-ethanolamine acyltransferase (n-C16:1) (2AGPEAT161)
   2-Acyl-sn-glycero-3-phosphoethanolamine (n-C16:1) + ATP + Hexadecenoate (n-C16:1) → AMP + Phosphatidylethanolamine (dihexadec-9enoyl, n-C16:1) + Diphosphate  (cytosol)
   Genes: WP_088221412.1 or WP_088221484.1

71. 2-acyl-glycerophospho-glycerol acyltransferase (n-C16:1) (2AGPGAT161)
   2-Acyl-sn-glycero-3-phosphoglycerol (n-C16:1) + ATP + Hexadecenoate (n-C16:1) → AMP + Phosphatidylglycerol (dihexadec-9-enoyl, n-C16:1) + Diphosphate  (cytosol)
   Genes: WP_088221412.1 or WP_088221484.1

72. Acyl-(acyl carrier protein):phosphate acyltransferase (C18:0) (ACPPAT180)
   H+ + Octadecanoyl-ACP (n-C18:0ACP) + Phosphate → Acyl carrier protein + Octadecanoyl-phosphate (n-C18:0)  (cytosol)
   Genes: WP_072568162.1 and WP_088219646.1

73. Acyl-phosphate:glycerol-3-phosphate acyltransferase (C18:0) (APG3PAT180)
   Glycerol 3-phosphate + Octadecanoyl-phosphate (n-C18:0) → 1-octadecanoyl-sn-glycerol 3-phosphate + H+ + Phosphate  (cytosol)
   Genes: WP_088221800.1

74. 1-octadecanoyl-sn-glycerol 3-phosphate O-acyltransferase (n-C18:0) (AGPAT180), EC 2.3.1.51
   1-octadecanoyl-sn-glycerol 3-phosphate + Octadecanoyl-ACP (n-C18:0ACP) → Acyl carrier protein + 1,2-dioctadecanoyl-sn-glycerol 3-phosphate  (cytosol)
   Genes: WP_088221829.1

75. CDP-diacylglycerol synthetase (n-C18:0) (DASYN180), EC 2.7.7.41
   CTP + H+ + 1,2-dioctadecanoyl-sn-glycerol 3-phosphate → CDP-1,2-dioctadecanoylglycerol + Diphosphate  (cytosol)
   Genes: WP_088220877.1

76. CDP-Diacylglycerol pyrophostatase (n-C18:0) (CDAPPA180), EC 3.6.1.26
   CDP-1,2-dioctadecanoylglycerol + H2O → CMP + 2 H+ + 1,2-dioctadecanoyl-sn-glycerol 3-phosphate  (cytosol)
   Genes: WP_088222143.1

77. Phosphatidate phosphatase (n-C18:0) (PAPA180)
   H2O + 1,2-dioctadecanoyl-sn-glycerol 3-phosphate → 1,2-Diacyl-sn-glycerol (dioctadecanoyl, n-C18:0) + Phosphate  (cytosol)
   Genes: WP_088218616.1

78. Diacylglycerol kinase (n-C18:0) (DAGK180)
   1,2-Diacyl-sn-glycerol (dioctadecanoyl, n-C18:0) + ATP → ADP + H+ + 1,2-dioctadecanoyl-sn-glycerol 3-phosphate  (cytosol)
   Genes: WP_088220446.1

79. Phosphatidylglycerol synthase (n-C18:0) (PGSA180), EC 2.7.8.5
   CDP-1,2-dioctadecanoylglycerol + Glycerol 3-phosphate → CMP + H+ + Phosphatidylglycerophosphate (dioctadecanoyl, n-C18:0)  (cytosol)
   Genes: WP_088218889.1

80. Phosphatidylglycerol phosphate phosphatase (n-C18:0) (PGPP180), EC 3.1.3.27
   H2O + Phosphatidylglycerophosphate (dioctadecanoyl, n-C18:0) → Phosphatidylglycerol (dioctadecanoyl, n-C18:0) + Phosphate  (cytosol)
   Genes: WP_088218616.1 or WP_088220250.1

81. Phosphatidylserine syntase (n-C18:0) (PSSA180), EC 2.7.8.8
   CDP-1,2-dioctadecanoylglycerol + L-Serine → CMP + H+ + Phosphatidylserine (dioctadecanoyl, n-C18:0)  (cytosol)
   Genes: WP_088219466.1

82. Phosphatidylserine decarboxylase (n-C18:0) (PSD180), EC 4.1.1.65
   H+ + Phosphatidylserine (dioctadecanoyl, n-C18:0) → CO2 + Phosphatidylethanolamine (dioctadecanoyl, n-C18:0)  (cytosol)
   Genes: WP_088220528.1

83. Acylphosphatase (C18:0) (APH180)
   H2O + Octadecanoyl-phosphate (n-C18:0) → 2 H+ + Octadecanoate (n-C18:0) + Phosphate  (cytosol)
   Genes: WP_088219719.1

84. 2-acyl-glycerophospho-ethanolamine acyltransferase (n-C18:0) (2AGPEAT180), EC 2.3.1.40
   2-Acyl-sn-glycero-3-phosphoethanolamine (n-C18:0) + ATP + Octadecanoate (n-C18:0) → AMP + Phosphatidylethanolamine (dioctadecanoyl, n-C18:0) + Diphosphate  (cytosol)
   Genes: WP_088221412.1 or WP_088221484.1

85. 2-acyl-glycerophospho-glycerol acyltransferase (n-C18:0) (2AGPGAT180)
   2-Acyl-sn-glycero-3-phosphoglycerol (n-C18:0) + ATP + Octadecanoate (n-C18:0) → AMP + Phosphatidylglycerol (dioctadecanoyl, n-C18:0) + Diphosphate  (cytosol)
   Genes: WP_088221412.1 or WP_088221484.1

86. Acyl-(acyl carrier protein):phosphate acyltransferase (C18:1) (ACPPAT181)
   H+ + Cis-octadec-11-enoyl-[acyl-carrier protein] (n-C18:1) + Phosphate → Acyl carrier protein + Octadecanoyl-phosphate (n-C18:1)  (cytosol)
   Genes: WP_072568162.1 and WP_088219646.1

87. Acyl-phosphate:glycerol-3-phosphate acyltransferase (C18:1) (APG3PAT181)
   Glycerol 3-phosphate + Octadecanoyl-phosphate (n-C18:1) → 1-octadec-11-enoyl-sn-glycerol 3-phosphate + H+ + Phosphate  (cytosol)
   Genes: WP_088221800.1

88. 1-octadec-7-enoyl-sn-glycerol 3-phosphate O-acyltransferase (n-C18:1) (AGPAT181), EC 2.3.1.51
   1-octadec-11-enoyl-sn-glycerol 3-phosphate + Cis-octadec-11-enoyl-[acyl-carrier protein] (n-C18:1) → Acyl carrier protein + 1,2-dioctadec-11-enoyl-sn-glycerol 3-phosphate  (cytosol)
   Genes: WP_088221829.1

89. CDP-diacylglycerol synthetase (n-C18:1) (DASYN181), EC 2.7.7.41
   CTP + H+ + 1,2-dioctadec-11-enoyl-sn-glycerol 3-phosphate → CDP-1,2-dioctadec-11-enoylglycerol + Diphosphate  (cytosol)
   Genes: WP_088220877.1

90. CDP-Diacylglycerol pyrophostatase (n-C18:1) (CDAPPA181), EC 3.6.1.26
   CDP-1,2-dioctadec-11-enoylglycerol + H2O → CMP + 2 H+ + 1,2-dioctadec-11-enoyl-sn-glycerol 3-phosphate  (cytosol)
   Genes: WP_088222143.1

91. Phosphatidate phosphatase (n-C18:1) (PAPA181)
   H2O + 1,2-dioctadec-11-enoyl-sn-glycerol 3-phosphate → 1,2-Diacyl-sn-glycerol (dioctadec-11-enoyl, n-C18:1) + Phosphate  (cytosol)
   Genes: WP_088218616.1

92. Diacylglycerol kinase (n-C18:1) (DAGK181)
   1,2-Diacyl-sn-glycerol (dioctadec-11-enoyl, n-C18:1) + ATP → ADP + H+ + 1,2-dioctadec-11-enoyl-sn-glycerol 3-phosphate  (cytosol)
   Genes: WP_088220446.1

93. Phosphatidylglycerol synthase (n-C18:1) (PGSA181), EC 2.7.8.5
   CDP-1,2-dioctadec-11-enoylglycerol + Glycerol 3-phosphate → CMP + H+ + Phosphatidylglycerophosphate (dioctadec-11-enoyl, n-C18:1)  (cytosol)
   Genes: WP_088218889.1

94. Phosphatidylglycerol phosphate phosphatase (n-C18:1) (PGPP181), EC 3.1.3.27
   H2O + Phosphatidylglycerophosphate (dioctadec-11-enoyl, n-C18:1) → Phosphatidylglycerol (dioctadec-11-enoyl, n-C18:1) + Phosphate  (cytosol)
   Genes: WP_088218616.1 or WP_088220250.1

95. Phosphatidylserine syntase (n-C18:1) (PSSA181), EC 2.7.8.8
   CDP-1,2-dioctadec-11-enoylglycerol + L-Serine → CMP + H+ + Phosphatidylserine (dioctadec-11-enoyl, n-C18:1)  (cytosol)
   Genes: WP_088219466.1

96. Phosphatidylserine decarboxylase (n-C18:1) (PSD181), EC 4.1.1.65
   H+ + Phosphatidylserine (dioctadec-11-enoyl, n-C18:1) → CO2 + Phosphatidylethanolamine (dioctadec-11-enoyl, n-C18:1)  (cytosol)
   Genes: WP_088220528.1

97. Acylphosphatase (C18:1) (APH181)
   H2O + Octadecanoyl-phosphate (n-C18:1) → 2 H+ + Octadecenoate (n-C18:1) + Phosphate  (cytosol)
   Genes: WP_088219719.1

98. 2-acyl-glycerophospho-ethanolamine acyltransferase (n-C18:1) (2AGPEAT181)
   2-Acyl-sn-glycero-3-phosphoethanolamine (n-C18:1) + ATP + Octadecenoate (n-C18:1) → AMP + Phosphatidylethanolamine (dioctadec-11-enoyl, n-C18:1) + Diphosphate  (cytosol)
   Genes: WP_088221412.1 or WP_088221484.1

99. 2-acyl-glycerophospho-glycerol acyltransferase (n-C18:1) (2AGPGAT181)
   2-Acyl-sn-glycero-3-phosphoglycerol (n-C18:1) + ATP + Octadecenoate (n-C18:1) → AMP + Phosphatidylglycerol (dioctadec-11-enoyl, n-C18:1) + Diphosphate  (cytosol)
   Genes: WP_088221412.1 or WP_088221484.1

100. Aldose reductase (acetol) (ALR4x)
   Acetol + H+ + NADH → (R)-Propane-1,2-diol + NAD+  (cytosol)
   Genes: WP_088222125.1

101. Glycerol-3-phosphate dehydrogenase (NADP) (G3PD2_1), EC 1.1.1.94
   Dihydroxyacetone phosphate + H+ + NADPH → Glycerol 3-phosphate + NADP+  (cytosol)
   Genes: WP_088221170.1

102. Glycerol-3-phosphate acyltransferase (C12:0) (G3PAT120), EC 2.3.1.15
   Dodecanoyl-ACP (n-C12:0ACP) + Glycerol 3-phosphate → 1-dodecanoyl-sn-glycerol 3-phosphate + Acyl carrier protein  (cytosol)
   Genes: WP_088220445.1 or (WP_072568162.1 and WP_088220445.1)

103. Glycerol-3-phosphate acyltransferase (C14:0) (G3PAT140), EC 2.3.1.15
   Glycerol 3-phosphate + Myristoyl-ACP (n-C14:0ACP) → 1-tetradecanoyl-sn-glycerol 3-phosphate + Acyl carrier protein  (cytosol)
   Genes: WP_088220445.1 or (WP_072568162.1 and WP_088220445.1)

104. Glycerol-3-phosphate acyltransferase (C14:1) (G3PAT141), EC 2.3.1.15
   Glycerol 3-phosphate + Cis-tetradec-7-enoyl-[acyl-carrier protein] (n-C14:1) → 1-tetradec-7-enoyl-sn-glycerol 3-phosphate + Acyl carrier protein  (cytosol)
   Genes: WP_088220445.1 or (WP_072568162.1 and WP_088220445.1)

105. Glycerol-3-phosphate acyltransferase (C16:0) (G3PAT160), EC 2.3.1.15
   Glycerol 3-phosphate + Palmitoyl-ACP (n-C16:0ACP) → 1-hexadecanoyl-sn-glycerol 3-phosphate + Acyl carrier protein  (cytosol)
   Genes: WP_088220445.1 or (WP_072568162.1 and WP_088220445.1)

106. Glycerol-3-phosphate acyltransferase (C16:1) (G3PAT161), EC 2.3.1.15
   Glycerol 3-phosphate + Cis-hexadec-9-enoyl-[acyl-carrier protein] (n-C16:1) → 1-hexadec-9-enoyl-sn-glycerol 3-phosphate + Acyl carrier protein  (cytosol)
   Genes: WP_088220445.1 or (WP_072568162.1 and WP_088220445.1)

107. Glycerol-3-phosphate acyltransferase (C18:0) (G3PAT180), EC 2.3.1.15
   Glycerol 3-phosphate + Octadecanoyl-ACP (n-C18:0ACP) → 1-octadecanoyl-sn-glycerol 3-phosphate + Acyl carrier protein  (cytosol)
   Genes: WP_088220445.1 or (WP_072568162.1 and WP_088220445.1)

108. Glycerol-3-phosphate acyltransferase (C18:1) (G3PAT181), EC 2.3.1.15
   Glycerol 3-phosphate + Cis-octadec-11-enoyl-[acyl-carrier protein] (n-C18:1) → 1-octadec-11-enoyl-sn-glycerol 3-phosphate + Acyl carrier protein  (cytosol)
   Genes: WP_088220445.1 or (WP_072568162.1 and WP_088220445.1)

109. Glycerophosphodiester phosphodiesterase (Glycerophosphocholine) (GPDDA1), EC 3.1.4.46
   Sn-Glycero-3-phosphocholine + H2O → Choline + Glycerol 3-phosphate + H+  (cytosol)
   Genes: WP_088221008.1

110. Glycerophosphodiester phosphodiesterase (Glycerophosphoserine) (GPDDA3), EC 3.1.4.46
   Glycerophosphoserine + H2O → Glycerol 3-phosphate + H+ + L-Serine  (cytosol)
   Genes: WP_088221008.1

111. Glycerophosphodiester phosphodiesterase (Glycerophosphoinositol) (GPDDA5), EC 3.1.4.44
   Sn-Glycero-3-phospho-1-inositol + H2O → Glycerol 3-phosphate + H+ + Myo-Inositol  (cytosol)
   Genes: WP_088221008.1

112. Lysophospholipase L2 (2-acylglycerophosphotidate, n-C12:0) (LPLIPAL2A120), EC 3.1.1.5
   2-dodecanoyl-sn-glycerol 3-phosphate + H2O → Dodecanoate (n-C12:0) + Glycerol 3-phosphate + 2 H+  (cytosol)
   Genes: WP_088221109.1

113. Lysophospholipase L2 (2-acylglycerophosphotidate, n-C14:0) (LPLIPAL2A140), EC 3.1.1.5
   2-tetradecanoyl-sn-glycerol 3-phosphate + H2O → Glycerol 3-phosphate + 2 H+ + Tetradecanoate (n-C14:0)  (cytosol)
   Genes: WP_088221109.1

114. Lysophospholipase L2 (2-acylglycerophosphotidate, n-C14:1) (LPLIPAL2A141), EC 3.1.1.5
   2-tetradec-7-enoyl-sn-glycerol 3-phosphate + H2O → Glycerol 3-phosphate + 2 H+ + Tetradecenoate (n-C14:1)  (cytosol)
   Genes: WP_088221109.1

115. Lysophospholipase L2 (2-acylglycerophosphotidate, n-C16:0) (LPLIPAL2A160), EC 3.1.1.5
   2-hexadecanoyl-sn-glycerol 3-phosphate + H2O → Glycerol 3-phosphate + 2 H+ + Hexadecanoate (n-C16:0)  (cytosol)
   Genes: WP_088221109.1